Protoporphyrin-IX biosynthesis in Brevibacterium mcbrellneri ATCC 49030

Class: Porphyrin-containing compound metabolism. Proteins placed by automatic annotation (unreviewed entries).

Sub-pathway: 5-aminolevulinate from L-glutamyl-tRNA(Glu)
Step 1 of 2: glutamyl-tRNA reductase (EC 1.2.1.70); hydroxymethylbilane synthase (EC 2.5.1.61). Genes: hemC (HMPREF0183_1300, D4YMU3)
  (S)-4-amino-5-oxopentanoate + tRNA(Glu) + NADP(+) = L-glutamyl-tRNA(Glu) + NADPH + H(+) [RHEA:12344]
  4 porphobilinogen + H2O = hydroxymethylbilane + 4 NH4(+) [RHEA:13185]
Step 2 of 2: glutamate-1-semialdehyde 2,1-aminomutase (EC 5.4.3.8). Genes: hemL (HMPREF0183_1304, D4YMU7)
  (S)-4-amino-5-oxopentanoate = 5-aminolevulinate [RHEA:14265]

Sub-pathway: coproporphyrinogen-III from 5-aminolevulinate
Step 1 of 4: porphobilinogen synthase (EC 4.2.1.24). Genes: hemB (HMPREF0183_1302, D4YMU5)
  2 5-aminolevulinate = porphobilinogen + 2 H2O + H(+) [RHEA:24064]
Step 4 of 4: uroporphyrinogen decarboxylase (EC 4.1.1.37). Genes: hemE (HMPREF0183_0493, D4YKN3)
  uroporphyrinogen III + 4 H(+) = coproporphyrinogen III + 4 CO2 [RHEA:19865]
